Galactose metabolism in Thermotoga maritima MSB8
Subsystem of EMBL GEMs Thermotoga maritima MSB8, a genome-scale metabolic model of Thermotoga maritima MSB8. It holds 3 reactions and 3 genes.
The model file names no subsystems; reactions are grouped by the subsystem or pathway that their identifiers have in BiGG, VMH, KEGG or MetaCyc, so a group may be only a fragment of its pathway.

1. Galactose 1 phosphate uridylyltransferase, EC 2.7.7.64
   Alpha-D-Galactose 1-phosphate + H+ + UTP <=> Diphosphate + UDPgalactose  (cytosol)
   Genes: NP_228704.1 or NP_228996.1

2. Beta-glucuronidase (tryptophanyl)
   H2O + Tryptophanyl-beta-D-glucuronide => D-Glucuronate + H+ + L-Tryptophan  (cytosol)
   Genes: NP_228868.1

3. Glucuronosyltransferase (tryptophanyl)
   L-Tryptophan + UDP-D-glucuronate <=> UDP + Tryptophanyl-beta-D-glucuronide  (cytosol)